MapMan bin: Protein modification > phosphorylation > protein serine/threonine phosphatase superfamily > PPP Fe-Zn-dependent phosphatase families > PP2A-class  phosphatase complexes
Species: Arabidopsis thaliana
Database: MapMan bin assignment (PLAZA 5.0)
Identifier: 18.4.25.1.2
Parent bin: Protein modification > phosphorylation > protein serine/threonine phosphatase superfamily > PPP Fe-Zn-dependent phosphatase families
Child terms with annotated genes: Protein modification > phosphorylation > protein serine/threonine phosphatase superfamily > PPP Fe-Zn-dependent phosphatase families > PP2A-class  phosphatase complexes > scaffold component A (3); Protein modification > phosphorylation > protein serine/threonine phosphatase superfamily > PPP Fe-Zn-dependent phosphatase families > PP2A-class  phosphatase complexes > regulatory component B (2); Protein modification > phosphorylation > protein serine/threonine phosphatase superfamily > PPP Fe-Zn-dependent phosphatase families > PP2A-class  phosphatase complexes > regulatory component B1 (9); Protein modification > phosphorylation > protein serine/threonine phosphatase superfamily > PPP Fe-Zn-dependent phosphatase families > PP2A-class  phosphatase complexes > regulatory component B2 (6); Protein modification > phosphorylation > protein serine/threonine phosphatase superfamily > PPP Fe-Zn-dependent phosphatase families > PP2A-class  phosphatase complexes > catalytic component C (5)

Protein modification > phosphorylation > protein serine/threonine phosphatase superfamily > PPP Fe-Zn-dependent phosphatase families > PP2A-class  phosphatase complexes > scaffold component A (3):
PP2AA2, RCN1, PP2AA3

Protein modification > phosphorylation > protein serine/threonine phosphatase superfamily > PPP Fe-Zn-dependent phosphatase families > PP2A-class  phosphatase complexes > regulatory component B (2):
ATB BETA, B ALPHA

Protein modification > phosphorylation > protein serine/threonine phosphatase superfamily > PPP Fe-Zn-dependent phosphatase families > PP2A-class  phosphatase complexes > regulatory component B1 (9):
ATB' GAMMA, AT3G21650, ATB' BETA, AT3G26020, ATB' ALPHA, AT5G25510, ATB' DELTA, AT1G13460, AT3G54930

Protein modification > phosphorylation > protein serine/threonine phosphatase superfamily > PPP Fe-Zn-dependent phosphatase families > PP2A-class  phosphatase complexes > regulatory component B2 (6):
AT5G28850, FASS, AT5G44090, AT1G54450, AT1G03960, AT5G28900

Protein modification > phosphorylation > protein serine/threonine phosphatase superfamily > PPP Fe-Zn-dependent phosphatase families > PP2A-class  phosphatase complexes > catalytic component C (5):
- PP2A-1 (protein phosphatase 2A-2)
- PP2A (serine/threonine protein phosphatase 2A)
- PP2A-2 (protein phosphatase 2A-2)
- PP2A-4 (protein phosphatase 2A-4)
- PP2A-3 (protein phosphatase 2A-3)
